Organism: Methylobacter tundripaludum SV96. Proteins placed by automatic annotation (unreviewed entries).

Other members. Genes: Mettu_3452 (G3IZE9)

Pathway: glycogen metabolism (glycan biosynthesis) in Methylobacter tundripaludum SV96.
